# Vancomycin resistance - Bacillus velezensis YAU B9601-Y2
KEGG pathway bya01502
Organism: Bacillus velezensis YAU B9601-Y2 (Prokaryotes > Bacteria > Bacilli > Bacillus)
Genes are placed on KEGG's reference pathway by orthology. The organism may not use every step.
Class: Human Diseases > Drug resistance: antimicrobial

Vancomycin (VCM) is a glycopeptide antibiotic agent that inhibits the synthesis of peptidolgycan in the production of bacterial cell walls. It is active in most Gram-positive bacteria and acts by binding to the D-Ala-D-Ala C-terminus of pentapeptide, thus blocking the addition of subunits to the peptidoglycan backbone. The resistance to VCM was first described among enterococci in the late 1980s in Europe. Subsequently, vancomycin-resistant enteococci (VRE) have been observed in many countries. The genes encoding resistance are carried on plasmids that can tranfer themselves from cell to cell and on tranponsons that can jump from plamids to the chromosome. Up to now, at least six resistance operon types are characterized, namely VanA, VanB, VanC, VanD, VanE and VanG. The VanA and VanB operons are detected on plasmids or in the chromosome, whereas the rest are found in the chromosome. In addition, Streptomyces, which is non-pathogenic, non-glycopeptide-producing actinomycete, also shows high-level resistance to VCM. In Streptomyces, novel genes (vanK and vanJ) are characterized with no counterparts found in the resistance clusters of pathogenic bacteria. The expression of vancomycin resistance pathway is induced by the VanS-VanR two component system, and D-Ala-D-Lac or D-Ala-D-Ser dipsipeptides are formed in place of D-Ala-D-Ala dipeptide. Thus, VCM cannot bind to pentadepsipeptide[D-Lac] or pentadepsipeptide[D-Ser]. The D-Ala-D-Lac variation shows high levels of resistance to VCM, especially in VanA type, wheras the D-Ala-D-Ser variation shows low levels of resistance. The modified pepidoglycan can interact with cross-linking enzymes (PBPs), thus cell wall is successfully formed.

[Genes]
- ddl (BANAU_0420): D-alanyl-alanine synthetase A [K01921; EC 6.3.2.4]
- alr (BANAU_0428): alanine racemase [K01775; EC 5.1.1.1]
- yncD (BANAU_2407): alanine racemase [K01775; EC 5.1.1.1]
- murF (BANAU_0421): UDP-N-acetylmuramoylalanyl-D-glutamyl-2,6-diaminopimelate-D-alanyl-D-alanine ligase [K01929; EC 6.3.2.10]
- mraY (BANAU_1473): phospho-N-acetylmuramoyl-pentapeptide-transferase [K01000; EC 2.7.8.13]
- murG (BANAU_1476): undecaprenyldiphospho-muramoylpentapeptidebeta-N-acetylglucosaminyltransferase [K02563; EC 2.4.1.227]
- yodJ (BANAU_2065): D-alanyl-D-alanine carboxypeptidase [K07260; EC 3.4.17.14]
